A KEGG organism pathway
Organism: Caldicellulosiruptor morganii (Prokaryotes > Bacteria > other Bacillota > Caldicellulosiruptor)
Derived from the reference map by orthology, which does not show that the pathway is active here.

Reaction sequence 1:
Step 1: L-Serine <=> O-Acetyl-L-serine. L-Serine + Acetyl-CoA <=> O-Acetyl-L-serine + CoA (R00586, EC 2.3.1.30). Catalysed by serine O-acetyltransferase: cysE (OTK00_002083).
Step 2: O-Acetyl-L-serine + Hydrogen sulfide => L-Cysteine. O-Acetyl-L-serine + Hydrogen sulfide <=> L-Cysteine + Acetate (R00897, EC 2.5.1.47). Catalysed by cysteine synthase: cysK (OTK00_001458).

Reaction sequence 2 (genes listed for only part of it):
Step 1: L-Aspartate => 4-Phospho-L-aspartate. ATP + L-Aspartate <=> ADP + 4-Phospho-L-aspartate (R00480, EC 2.7.2.4). Catalysed by aspartate kinase: OTK00_000695.
Step 2: 4-Phospho-L-aspartate => L-Aspartate 4-semialdehyde. L-Aspartate 4-semialdehyde + Orthophosphate + NADP+ <=> 4-Phospho-L-aspartate + NADPH + H+ (R02291, EC 1.2.1.11). Catalysed by aspartate-semialdehyde dehydrogenase: OTK00_001577.
Step 3: L-Aspartate 4-semialdehyde <=> L-Homoserine. L-Homoserine + NAD+ <=> L-Aspartate 4-semialdehyde + NADH + H+ (R01773, EC 1.1.1.3). Catalysed by homoserine dehydrogenase: OTK00_000697. Alternatively: L-Homoserine + NADP+ <=> L-Aspartate 4-semialdehyde + NADPH + H+ (R01775, EC 1.1.1.3). Catalysed by homoserine dehydrogenase: OTK00_000697.
Step 4: L-Homoserine <=> O-Succinyl-L-homoserine. Succinyl-CoA + L-Homoserine <=> CoA + O-Succinyl-L-homoserine (R01777, EC 2.3.1.46). Catalysed by homoserine O-acetyltransferase/O-succinyltransferase: OTK00_001586.
Step 5: O-Succinyl-L-homoserine => L-Cystathionine. Reaction R03260. No gene is listed for this step.
Step 6: From the product of step 3: L-Homoserine => O-Phospho-L-homoserine. ATP + L-Homoserine <=> ADP + O-Phospho-L-homoserine (R01771, EC 2.7.1.39). Catalysed by homoserine kinase: thrB (OTK00_000696).
Step 7: O-Phospho-L-homoserine => L-Cystathionine. Reaction R13363. No gene is listed for this step.
Step 8: L-Cystathionine => L-Homocysteine. Reaction R01286. No gene is listed for this step.
Step 9: L-Homocysteine => L-Methionine. 5-Methyltetrahydrofolate + L-Homocysteine <=> Tetrahydrofolate + L-Methionine (R00946, EC 2.1.1.13). Catalysed by 5-methyltetrahydrofolate--homocysteine methyltransferase: OTK00_000563; methionine synthase / methylenetetrahydrofolate reductase (NADH): OTK00_002065. Alternatively: 5-Methyltetrahydropteroyltri-L-glutamate + L-Homocysteine <=> Tetrahydropteroyltri-L-glutamate + L-Methionine (R04405, EC 2.1.1.14). Catalysed by 5-methyltetrahydropteroyltriglutamate--homocysteine methyltransferase: metE (OTK00_002185).

Reaction sequence 3 (genes listed for only part of it):
Step 1: L-Methionine => S-Adenosyl-L-methionine. Orthophosphate + Diphosphate + S-Adenosyl-L-methionine <=> ATP + L-Methionine + H2O (R00177, EC 2.5.1.6). Catalysed by S-adenosylmethionine synthetase: metK (OTK00_000538).
Step 2: S-Adenosyl-L-methionine => S-Adenosyl-L-homocysteine. Reaction R04858. No gene is listed for this step.
Step 3: S-Adenosyl-L-homocysteine => L-Homocysteine. S-Adenosyl-L-homocysteine + H2O <=> Adenosine + L-Homocysteine (R00192, EC 3.13.2.1). Catalysed by adenosylhomocysteinase: OTK00_001703.
Step 4: L-Serine + L-Homocysteine => L-Cystathionine. Reaction R01290. No gene is listed for this step.

Further reactions:
* S-Adenosyl-L-methionine => S-Adenosylmethioninamine. S-Adenosyl-L-methionine + H+ <=> S-Adenosylmethioninamine + CO2 (R00178, EC 4.1.1.50). Catalysed by S-adenosylmethionine decarboxylase: speD (OTK00_001903).
* S-Adenosylmethioninamine => 5'-Methylthioadenosine. S-Adenosylmethioninamine + Putrescine <=> 5'-Methylthioadenosine + Spermidine (R01920, EC 2.5.1.16). Catalysed by spermidine synthase: speE (OTK00_001315).
* 5'-Methylthioadenosine => S-Methyl-5-thio-D-ribose 1-phosphate. 5'-Methylthioadenosine + Orthophosphate <=> Adenine + S-Methyl-5-thio-D-ribose 1-phosphate (R01402, EC 2.4.2.28). Catalysed by 5'-methylthioadenosine phosphorylase: OTK00_001267.
* S-Methyl-5-thio-D-ribose 1-phosphate <=> S-Methyl-5-thio-D-ribulose 1-phosphate (R04420, EC 5.3.1.23). Catalysed by methylthioribose-1-phosphate isomerase: mtnA (OTK00_001268).
* Methanethiol => L-Methionine. O-Acetyl-L-homoserine + Methanethiol <=> L-Methionine + Acetate (R00651, EC 2.5.1.49). Catalysed by O-acetylhomoserine (thiol)-lyase: OTK00_001587.
* 5'-Methylthioadenosine => 5'-S-Methyl-5'-thioinosine. 5'-Methylthioadenosine + H2O <=> 5'-S-Methyl-5'-thioinosine + Ammonia (R09660, EC 3.5.4.31). Catalysed by 5-methylthioadenosine/S-adenosylhomocysteine deaminase: OTK00_001702.
* S-Inosyl-L-homocysteine => S-Adenosyl-L-homocysteine. S-Adenosyl-L-homocysteine + H2O <=> S-Inosyl-L-homocysteine + Ammonia (R00193, EC 3.5.4.28). Catalysed by 5-methylthioadenosine/S-adenosylhomocysteine deaminase: OTK00_001702.
* L-Homoserine => O-Acetyl-L-homoserine. Acetyl-CoA + L-Homoserine <=> CoA + O-Acetyl-L-homoserine (R01776, EC 2.3.1.31). Catalysed by homoserine O-acetyltransferase/O-succinyltransferase: OTK00_001586.
* O-Acetyl-L-homoserine => L-Homocysteine. O-Acetyl-L-homoserine + Hydrogen sulfide <=> L-Homocysteine + Acetate (R01287, EC 2.5.1.49). Catalysed by O-acetylhomoserine (thiol)-lyase: OTK00_001587.
* O-Acetyl-L-homoserine => L-Homocysteine. O-Acetyl-L-homoserine + Thiosulfate + Thioredoxin + H+ <=> L-Homocysteine + Sulfite + Thioredoxin disulfide + Acetate (R02026). Catalysed by O-acetylhomoserine (thiol)-lyase: OTK00_001587.
* 2-Oxobutanoate <=> (S)-2-Aminobutanoate. (S)-2-Aminobutanoate + 2-Oxoglutarate <=> 2-Oxobutanoate + L-Glutamate (R10991, EC 2.6.1.42). Catalysed by branched-chain amino acid aminotransferase: ilvE (OTK00_000521).
* 3-Sulfino-L-alanine => 3-Sulfinylpyruvate. 3-Sulfino-L-alanine + 2-Oxoglutarate <=> 3-Sulfinylpyruvate + L-Glutamate (R02619, EC 2.6.1.1). Catalysed by aspartate aminotransferase: OTK00_001583.
* Mercaptopyruvate => 3-Mercaptolactate. 3-Mercaptolactate + NAD+ <=> Mercaptopyruvate + NADH + H+ (R03104, EC 1.1.1.27). Catalysed by L-lactate dehydrogenase: OTK00_000736.
* L-Cysteine <=> Mercaptopyruvate. L-Cysteine + 2-Oxoglutarate <=> Mercaptopyruvate + Glutamate (R00896, EC 2.6.1.1). Catalysed by aspartate aminotransferase: OTK00_001583.
* L-Cysteate <=> 3-Sulfopyruvate. L-Cysteate + 2-Oxoglutarate <=> 3-Sulfopyruvate + L-Glutamate (R02433, EC 2.6.1.1). Catalysed by aspartate aminotransferase: OTK00_001583.
* 3-Phosphonooxypyruvate <=> 3-Phospho-D-glycerate. 3-Phospho-D-glycerate + NAD+ <=> 3-Phosphonooxypyruvate + NADH + H+ (R01513, EC 1.1.1.95). Catalysed by D-3-phosphoglycerate dehydrogenase / 2-oxoglutarate reductase: serA (OTK00_001906).
* O-Phospho-L-serine => L-Cysteine. O-Phospho-L-serine + Hydrogen sulfide <=> L-Cysteine + Orthophosphate (R07274, EC 2.5.1.47). Catalysed by cysteine synthase: cysK.

This pathway is Cysteine and methionine metabolism - Caldicellulosiruptor morganii.
KEGG pathway cmor00270
Class: Metabolism > Amino acid metabolism

Cysteine and methionine are sulfur-containing amino acids. Cysteine is synthesized from serine through different pathways in different organism groups. In bacteria and plants, cysteine is converted from serine (via acetylserine) by transfer of hydrogen sulfide. In animals, methionine-derived homocysteine is used as sulfur source and its condensation product with serine (cystathionine) is converted to cysteine. Cysteine is metabolized to pyruvate in multiple routes. Methionine is an essential amino acid, which animals cannot synthesize. In bacteria and plants, methionine is synthesized from aspartate. S-Adenosylmethionine (SAM), synthesized from methionine and ATP, is a methyl group donor in many important transfer reactions including DNA methylation for regulation of gene expression. SAM may also be used to regenerate methionine in the methionine salvage pathway.

Modules complete in this genome:
* Cysteine biosynthesis, serine => cysteine (M00021)
